Transport in Bacteroides zoogleoformans
Subsystem of 28119.4 (emmamglass/ProbioticsAndWomensHealth), a genome-scale metabolic model of Bacteroides zoogleoformans. It holds 40 reactions.
The model file names no subsystems; reactions are grouped by the subsystem or pathway that their identifiers have in BiGG, VMH, KEGG or MetaCyc, so a group may be only a fragment of its pathway.

1. magnesium transport in/out via permease (no H+) (rxn05616_c), EC 1.A.35.-.-
   Mg [extracellular] <=> Mg [cytosol]

2. Pyridoxine active transporter (COG3601_c)
   Pyridoxol [extracellular] + H2O [cytosol] + ATP [cytosol] => ADP [cytosol] + Phosphate [cytosol] + H+ [cytosol] + Pyridoxol [cytosol]

3. Riboflavin permease (rxn05224_c)
   Riboflavin [extracellular] <=> Riboflavin [cytosol]

4. calcium (Ca+2) transport via diffusion (extracellular to periplasm) (rxn08186_c)
   Ca2+ [extracellular] <=> Ca2+ [cytosol]

5. L-tyrosine transport via diffusion (extracellular to periplasm) (rxn09339_c)
   L-Tyrosine [extracellular] <=> L-Tyrosine [cytosol]

6. Cotransport of L-leucine and H+ (rxn46214_c)
   2 H+ [extracellular] + 2 L-Leucine [extracellular] <=> 2 H+ [cytosol] + 2 L-Leucine [cytosol]

7. D-fructose transport via PEP:Pyr PTS (rxn05560_c)
   D-Fructose [extracellular] + Phosphoenolpyruvate [cytosol] => Pyruvate [cytosol] + D-fructose-1-phosphate [cytosol]

8. Cotransport of L-phenylalanine and H+ (rxn40745_c)
   2 L-Phenylalanine [extracellular] + 2 H+ [extracellular] <=> 2 L-Phenylalanine [cytosol] + 2 H+ [cytosol]

9. Trans-Rxnbwi-115362.Ce.Maizeexp.Val_Val (rxn05245_c)
   L-Valine [extracellular] <=> L-Valine [cytosol]

10. Nicotinamide Transport (rxn10867_c)
   Nicotinamide [extracellular] <=> Nicotinamide [cytosol]

11. Pantothenate transport via diffusion (rxn34523_c)
   PAN [extracellular] <=> PAN [cytosol]

12. cobalt (Co+2) transport via diffusion (extracellular to periplasm) (rxn08241_c)
   Co2+ [extracellular] <=> Co2+ [cytosol]

13. Light_rxn_1 (rxn31584_c)
   2 NADPH [cytosol] + O2 [cytosol] + 14 H+ [cytosol] => 2 H2O [extracellular] + 2 NADP [cytosol] + 12 H+ [extracellular]

14. Trithionate Reductase (rxn30531_c)
   Trithionate [extracellular] + Menaquinol 8 [extracellular] <=> Menaquinone 8 [cytosol] + Sulfite [cytosol] + H2S2O3 [cytosol]

15. Light_rxn_2 (rxn31585_c)
   3 ADP [cytosol] + 3 Phosphate [extracellular] + 14 H+ [extracellular] <=> 3 H2O [cytosol] + 3 ATP [cytosol] + 11 H+ [cytosol]

16. Chloride/Proton Antiport (rxn08233_c)
   2 Cl- [extracellular] + H+ [extracellular] <=> H+ [cytosol] + 2 Cl- [cytosol]

17. Cotransport of L-histidine and H+ (rxn44825_c)
   2 H+ [extracellular] + 2 L-Histidine [extracellular] <=> 2 H+ [cytosol] + 2 L-Histidine [cytosol]

18. Cotransport of L-methionine and H+ (rxn47471_c)
   2 L-Methionine [extracellular] + 2 H+ [extracellular] <=> 2 L-Methionine [cytosol] + 2 H+ [cytosol]

19. Nitrite reductase (Menaquinol-8) (rxn30503_c)
   Nitrite [extracellular] + H+ [extracellular] + 3 Menaquinol 8 [extracellular] => 2 H2O [cytosol] + NH3 [cytosol] + 3 Menaquinone 8 [cytosol]

20. tryptophan uptake (rxn05222_c)
   L-Tryptophan [extracellular] <=> L-Tryptophan [cytosol]

21. manganese transport in via permease (no H+) (rxn08947_c)
   Mn2+ [extracellular] <=> Mn2+ [cytosol]

22. deoxyuridine transport via diffusion (extracellular to periplasm) (rxn08377_c)
   Deoxyuridine [extracellular] <=> Deoxyuridine [cytosol]

23. TRANS-RXN0-240.cp (rxn29122_c)
   BIOT [extracellular] <=> BIOT [cytosol]

24. Nitrogen exchange, diffusion (rxn10577_c)
   N2 [extracellular] <=> N2 [cytosol]

25. Potassium uptake (rxn05206_c), EC 1.A.1.-.-
   K+ [extracellular] <=> K+ [cytosol]

26. Fructose transport via PEP:Pyr PTS (f6p generating) (periplasm) (rxn08535_c)
   Phosphoenolpyruvate [cytosol] + D-Fructose [extracellular] => Pyruvate [cytosol] + D-fructose-6-phosphate [cytosol]

27. inosine transport via diffusion (extracellular to periplasm) (rxn08754_c)
   Inosine [extracellular] <=> Inosine [cytosol]

28. L-proline transport via diffusion (extracellular to periplasm) (rxn09193_c)
   L-Proline [extracellular] <=> L-Proline [cytosol]

29. Thiamine transport via diffusion (extracellular to periplasm) (rxn09300_c)
   Thiamin [extracellular] <=> Thiamin [cytosol]

30. Folate Transport (Plasma Membrane) (rxn29888_c)
   Folate [extracellular] <=> Folate [cytosol]

31. Trans-Rxnbwi-115637.Ce.Maizeexp.Asn_Asn (rxn05508_c)
   H+ [extracellular] + L-Asparagine [extracellular] <=> H+ [cytosol] + L-Asparagine [cytosol]

32. Trans-Rxnbwi-115637.Ce.Maizeexp.Ile_Ile (rxn05244_c)
   H+ [extracellular] + L-Isoleucine [extracellular] <=> H+ [cytosol] + L-Isoleucine [cytosol]

33. aspartate-glutamate peroxisomal shuttle (rxn09865_c)
   L-Glutamate [extracellular] + L-Aspartate [extracellular] <=> L-Glutamate [cytosol] + L-Aspartate [cytosol]

34. L-lysine transport via diffusion (extracellular to periplasm) (rxn08856_c)
   L-Lysine [extracellular] <=> L-Lysine [cytosol]

35. Trans-Rxnbwi-115637.Ce.Maizeexp.Thr_Thr (rxn05300_c)
   H+ [extracellular] + L-Threonine [extracellular] <=> H+ [cytosol] + L-Threonine [cytosol]

36. Cotransport of L-glycine and H+ (rxn42058_c)
   2 Glycine [extracellular] + 2 H+ [extracellular] <=> 2 Glycine [cytosol] + 2 H+ [cytosol]

37. sodium independent glutamine/arginine exchange (rxn27379_c)
   L-Arginine [extracellular] + L-Glutamine [extracellular] <=> L-Arginine [cytosol] + L-Glutamine [cytosol]

38. Cotransport of L-serine and H+ (rxn42988_c)
   2 L-Serine [extracellular] + 2 H+ [extracellular] <=> 2 L-Serine [cytosol] + 2 H+ [cytosol]

39. Cotransport of L-alanine and H+ (rxn47859_c)
   2 L-Alanine [extracellular] + 2 H+ [extracellular] <=> 2 L-Alanine [cytosol] + 2 H+ [cytosol]

40. Cotransport of L-cysteine and H+ (rxn47074_c)
   2 H+ [extracellular] + 2 L-Cysteine [extracellular] <=> 2 H+ [cytosol] + 2 L-Cysteine [cytosol]